L-methionine biosynthesis via de novo pathway in Pyrenophora teres f. teres 0-1

Class: Amino-acid biosynthesis. Proteins placed by automatic annotation (unreviewed entries).

Sub-pathway: L-homoserine from L-aspartate
Step 2 of 3: aspartate-semialdehyde dehydrogenase (EC 1.2.1.11). Genes: PTT_16391 (E3S282)
  L-aspartate 4-semialdehyde + phosphate + NADP(+) = 4-phospho-L-aspartate + NADPH + H(+) [RHEA:24284]
Step 3 of 3: homoserine dehydrogenase (EC 1.1.1.3). Genes: PTT_11276 (E3RR65)
  L-homoserine + NADP(+) = L-aspartate 4-semialdehyde + NADPH + H(+) [RHEA:15761]

Not placed at a step:
Other members. Genes: PTT_04937 (E3RER9)
